Organism: Mus musculus (translated from human by orthology)
Modification: phosphorylation
Evidence: text mining, prediction, high-throughput screens or automatic expansion of pathway diagrams; not curated as such by hand; the effect may be indirect

Proteins and sites reported downstream:
Akt1: Thr308 [BEL-Large-Corpus; PMID 17883592]; Ser473 [BEL-Large-Corpus; PMID 17883592]
Cdh5: Tyr658 [Sparser; PMID 25377089]; Tyr731 [Sparser; PMID 25377089]
Cebpb: Thr188 [Sparser; PMID 28428115]
Cttn: Tyr442 [REACH; PMID 27363897]
Egfr: Tyr871 [REACH; PMID 19245830]; Tyr1092 [REACH; PMID 28819180]
Gsk3b: Ser9 [REACH, Sparser; PMID 14550568, 20016849]
Hspb1: Ser15 [Sparser; PMID 16052527, 34516752]; Ser86 [Sparser; PMID 34516752]; Ser90 [Sparser; PMID 16052527]
Jun: Ser63 [REACH; PMID 29902535]
Mapk1: Thr183 [Sparser; PMID 12096712]; Tyr185 [Sparser; PMID 12096712]
Mapkapk2: Thr320 [Sparser; PMID 34516752]
Msn: Thr558 [REACH, Sparser; PMID 10491398, 8537411, 9456324]
Mtor: Ser2448 [Sparser; PMID 23291002]
Ncf1: Ser329 [Sparser; PMID 33691478]
Nfkbia: Ser32 [Sparser; PMID 28428115]
Nos3: Thr494 [REACH, Sparser; PMID 17651694, 35300809]; Ser1176 [REACH, Sparser; PMID 17466390, 18687367, 21741389, 35300809]; Ser1178 [REACH, Sparser; PMID 17210830, 17466390, 19064814]
Pak1: Ser144 [Sparser; PMID 19359598]; Thr423 [Sparser; PMID 19359598]
Pfn1: Ser138 [Sparser; PMID 23000962]
Pla2g4a: Ser505 [BEL-Large-Corpus, Sparser; PMID 12742226, 9468497]; Ser726 [BEL-Large-Corpus; PMID 9468497]
Ppp1r12a: Thr694 [REACH; PMID 11509551]; Thr698 [REACH; PMID 11509551]; Thr852 [REACH; PMID 17651694]
Prkcd: Tyr311 [Sparser; PMID 19591825, 30917487]
Prkd1: Ser744 [Sparser; PMID 16814111]; Ser748 [REACH, Sparser; PMID 16814111]; Ser916 [Sparser; PMID 21527521]
Ptk2: Tyr397 [BEL-Large-Corpus, REACH, Sparser; PMID 18973762, 19917775, 21640127, 29969688]; Tyr428 [BEL-Large-Corpus, REACH, Sparser; PMID 18973762, 19917775, 21640127, 29969688]; Tyr576 [BEL-Large-Corpus, REACH, Sparser; PMID 18973762, 19917775, 21640127, 29969688]; Tyr607 [BEL-Large-Corpus, REACH, Sparser; PMID 18973762, 19917775, 21640127, 29969688]; Tyr925 [BEL-Large-Corpus, Sparser; PMID 18973762, 29969688]; Tyr956 [BEL-Large-Corpus, Sparser; PMID 18973762, 29969688]
Rela: Ser534 [REACH; PMID 21670231, 31054328]; Ser538 [REACH; PMID 21670231, 31054328]
Rgs18: Ser49 [REACH; PMID 25405900]; Ser218 [REACH; PMID 25405900]
Snap23: Ser23 [REACH; PMID 12930825]; Thr24 [REACH; PMID 12930825]; Ser160 [REACH; PMID 12930825]
Src: Tyr418 [REACH, Sparser; PMID 32257395]; Tyr424 [REACH, Sparser; PMID 32257395]; Tyr529 [REACH; PMID 21670231]; Tyr535 [REACH; PMID 21670231]
Vasp: Ser153 [REACH, RLIMS-P; PMID 16197368, 27746688]; Ser235 [REACH; PMID 27746688]

Upstream protein: F2
Protein name: Prothrombin